AGORA2 Pseudomonas aeruginosa F22031: Glycerophospholipid metabolism (part 2 of 2)
Organism: Pseudomonas aeruginosa F22031
181 reactions and 33 genes.
Reactions are grouped by the subsystem they have in other AGORA2 strains.

90. anteisoheptadecanoyl-CDPdiacylglycerolsn-glycerol-3-phosphate 3-phosphatidyltransferase, EC 2.7.8.5
   CDP-1,2-dianteisoheptadecanoylglycerol (14-methyl-hexadecanoyl, anteiso-C17) + Glycerol 3-phosphate => CMP + H+ + Phosphatidylglycerophosphate (14-methyl-hexadecanoyl, anteiso-C17)  (cytoplasm)
   Genes: Pseudomonas_aeruginosa_F22031__.RAST.CDS.5061 or Pseudomonas_aeruginosa_F22031__.RAST.CDS.5015
   MetaNetX MNXR28717

91. anteisoheptadecanoyl-Phosphatidylglycerophosphate phosphohydrolase, EC 3.1.3.27
   H2O + Phosphatidylglycerophosphate (14-methyl-hexadecanoyl, anteiso-C17) => Phosphatidylglycerol (14-methyl-hexadecanoyl, anteiso-C17) + phosphate  (cytoplasm)
   Genes: Pseudomonas_aeruginosa_F22031__.RAST.CDS.3306
   MetaNetX MNXR28723

92. anteisoheptadecanoyl-CDPdiacylglycerol-serine O-phosphatidyltransferase, EC 2.7.8.8
   CDP-1,2-dianteisoheptadecanoylglycerol (14-methyl-hexadecanoyl, anteiso-C17) + L-serine => CMP + H+ + Phosphatidylserine (14-methyl-hexadecanoyl, anteiso-C17)  (cytoplasm)
   Genes: Pseudomonas_aeruginosa_F22031__.RAST.CDS.1448
   MetaNetX MNXR28684

93. anteisoheptadecanoyl-phosphatidylserine decarboxylase, EC 4.1.1.65
   H+ + Phosphatidylserine (14-methyl-hexadecanoyl, anteiso-C17) => CO2 + Phosphatidylethanolamine (14-methyl-hexadecanoyl, anteiso-C17)  (cytoplasm)
   Genes: Pseudomonas_aeruginosa_F22031__.RAST.CDS.1726
   MetaNetX MNXR28690

94. isotetradecanoyl-glycerol-3-phosphate O-acyltransferase, EC 2.3.1.15
   Glycerol 3-phosphate + H+ + fa1coa,Iso-C14:0 CoA Isotetradecanoyl-CoA => 1-isotetradecanoyl-sn-glycerol 3-phosphate (12-methyl-tridecanoyl, iso-C14) + CoA  (cytoplasm)
   Genes: Pseudomonas_aeruginosa_F22031__.RAST.CDS.3718 or (Pseudomonas_aeruginosa_F22031__.RAST.CDS.3000 and Pseudomonas_aeruginosa_F22031__.RAST.CDS.4514)
   MetaNetX MNXR28664

95. isotetradecanoyl-1-acylglycerol-3-phosphate O-acyltransferase, EC 2.3.1.51
   1-isotetradecanoyl-sn-glycerol 3-phosphate (12-methyl-tridecanoyl, iso-C14) + fa1coa,Iso-C14:0 CoA Isotetradecanoyl-CoA => CoA + H+ + 1,2-diisotetradecanoyl-sn-glycerol 3-phosphate (12-methyl-tridecanoyl, iso-C14)  (cytoplasm)
   Genes: Pseudomonas_aeruginosa_F22031__.RAST.CDS.1072 or Pseudomonas_aeruginosa_F22031__.RAST.CDS.2763 or Pseudomonas_aeruginosa_F22031__.RAST.CDS.2386 or Pseudomonas_aeruginosa_F22031__.RAST.CDS.5065
   MetaNetX MNXR28673

96. isotetradecanoyl-phosphatidate cytidylyltransferase, EC 2.7.7.41
   CTP + H+ + 1,2-diisotetradecanoyl-sn-glycerol 3-phosphate (12-methyl-tridecanoyl, iso-C14) => CDP-1,2-diisotetradecanoylglycerol (12-methyl-tridecanoyl, iso-C14) + Diphosphate  (cytoplasm)
   Genes: Pseudomonas_aeruginosa_F22031__.RAST.CDS.3807 or Pseudomonas_aeruginosa_F22031__.RAST.CDS.5066
   MetaNetX MNXR80503

97. isotetradecanoyl-CDPdiacylglycerolsn-glycerol-3-phosphate 3-phosphatidyltransferase, EC 2.7.8.5
   CDP-1,2-diisotetradecanoylglycerol (12-methyl-tridecanoyl, iso-C14) + Glycerol 3-phosphate => CMP + H+ + Phosphatidylglycerophosphate (12-methyltridecanoyl, iso-C14)  (cytoplasm)
   Genes: Pseudomonas_aeruginosa_F22031__.RAST.CDS.5061 or Pseudomonas_aeruginosa_F22031__.RAST.CDS.5015
   MetaNetX MNXR28718

98. isotetradecanoyl-Phosphatidylglycerophosphate phosphohydrolase, EC 3.1.3.27
   H2O + Phosphatidylglycerophosphate (12-methyltridecanoyl, iso-C14) => Phosphatidylglycerol (12-methyltridecanoyl, iso-C14) + phosphate  (cytoplasm)
   Genes: Pseudomonas_aeruginosa_F22031__.RAST.CDS.3306
   MetaNetX MNXR28724

99. isotetradecanoyl-CDPdiacylglycerol-serine O-phosphatidyltransferase, EC 2.7.8.8
   CDP-1,2-diisotetradecanoylglycerol (12-methyl-tridecanoyl, iso-C14) + L-serine => CMP + H+ + Phosphatidylserine (12-methyl-tridecanoyl, iso-C14)  (cytoplasm)
   Genes: Pseudomonas_aeruginosa_F22031__.RAST.CDS.1448
   MetaNetX MNXR28685

100. isotetradecanoyl-phosphatidylserine decarboxylase, EC 4.1.1.65
   H+ + Phosphatidylserine (12-methyl-tridecanoyl, iso-C14) => CO2 + Phosphatidylethanolamine (12-methyl-tridecanoyl, iso-C14)  (cytoplasm)
   Genes: Pseudomonas_aeruginosa_F22031__.RAST.CDS.1726
   MetaNetX MNXR28691

101. isopentadecanoyl-glycerol-3-phosphate O-acyltransferase, EC 2.3.1.15
   Glycerol 3-phosphate + H+ + fa3coa,Iso-C15:0 CoA Isopentadecanoyl-CoA => 1-isopentadecanoyl-sn-glycerol 3-phosphate (13-methyl-tetradecanoyl, iso-C15) + CoA  (cytoplasm)
   Genes: Pseudomonas_aeruginosa_F22031__.RAST.CDS.3718 or (Pseudomonas_aeruginosa_F22031__.RAST.CDS.3000 and Pseudomonas_aeruginosa_F22031__.RAST.CDS.4514)
   MetaNetX MNXR28665

102. isopentadecanoyl-1-acylglycerol-3-phosphate O-acyltransferase, EC 2.3.1.51
   1-isopentadecanoyl-sn-glycerol 3-phosphate (13-methyl-tetradecanoyl, iso-C15) + fa3coa,Iso-C15:0 CoA Isopentadecanoyl-CoA => CoA + H+ + 1,2-diisopentadecanoyl-sn-glycerol 3-phosphate (13-methyl-tetradecanoyl, iso-C15)  (cytoplasm)
   Genes: Pseudomonas_aeruginosa_F22031__.RAST.CDS.2763 or Pseudomonas_aeruginosa_F22031__.RAST.CDS.2386 or Pseudomonas_aeruginosa_F22031__.RAST.CDS.5065 or Pseudomonas_aeruginosa_F22031__.RAST.CDS.1072
   MetaNetX MNXR28674

103. isopentadecanoyl-phosphatidate cytidylyltransferase, EC 2.7.7.41
   CTP + H+ + 1,2-diisopentadecanoyl-sn-glycerol 3-phosphate (13-methyl-tetradecanoyl, iso-C15) => CDP-1,2-diisopentadecanoylglycerol (13-methyl-tetradecanoyl, iso-C15) + Diphosphate  (cytoplasm)
   Genes: Pseudomonas_aeruginosa_F22031__.RAST.CDS.3807 or Pseudomonas_aeruginosa_F22031__.RAST.CDS.5066
   MetaNetX MNXR80504

104. isopentadecanoyl-CDPdiacylglycerolsn-glycerol-3-phosphate 3-phosphatidyltransferase, EC 2.7.8.5
   CDP-1,2-diisopentadecanoylglycerol (13-methyl-tetradecanoyl, iso-C15) + Glycerol 3-phosphate => CMP + H+ + Phosphatidylglycerophosphate (13-methyltetradecanoyl, iso-C15)  (cytoplasm)
   Genes: Pseudomonas_aeruginosa_F22031__.RAST.CDS.5015 or Pseudomonas_aeruginosa_F22031__.RAST.CDS.5061
   MetaNetX MNXR28719

105. isopentadecanoyl-Phosphatidylglycerophosphate phosphohydrolase, EC 3.1.3.27
   H2O + Phosphatidylglycerophosphate (13-methyltetradecanoyl, iso-C15) => Phosphatidylglycerol (13-methyltetradecanoyl, iso-C15) + phosphate  (cytoplasm)
   Genes: Pseudomonas_aeruginosa_F22031__.RAST.CDS.3306
   MetaNetX MNXR28725

106. isopentadecanoyl-CDPdiacylglycerol-serine O-phosphatidyltransferase, EC 2.7.8.8
   CDP-1,2-diisopentadecanoylglycerol (13-methyl-tetradecanoyl, iso-C15) + L-serine => CMP + H+ + Phosphatidylserine (13-methyl-tetradecanoyl, iso-C15)  (cytoplasm)
   Genes: Pseudomonas_aeruginosa_F22031__.RAST.CDS.1448
   MetaNetX MNXR28686

107. isopentadecanoyl-phosphatidylserine decarboxylase, EC 4.1.1.65
   H+ + Phosphatidylserine (13-methyl-tetradecanoyl, iso-C15) => CO2 + Phosphatidylethanolamine (13-methyl-tetradecanoyl, iso-C15)  (cytoplasm)
   Genes: Pseudomonas_aeruginosa_F22031__.RAST.CDS.1726
   MetaNetX MNXR28692

108. isohexadecanoyl-glycerol-3-phosphate O-acyltransferase, EC 2.3.1.15
   Glycerol 3-phosphate + H+ + fa6coa,Iso-C16:0 CoA Isohexadecanoyl-CoA => 1-isohexadecanoyl-sn-glycerol 3-phosphate (14-methyl-pentadecanoyl, iso-C16) + CoA  (cytoplasm)
   Genes: Pseudomonas_aeruginosa_F22031__.RAST.CDS.3718 or (Pseudomonas_aeruginosa_F22031__.RAST.CDS.3000 and Pseudomonas_aeruginosa_F22031__.RAST.CDS.4514)
   MetaNetX MNXR28667

109. isohexadecanoyl-1-acylglycerol-3-phosphate O-acyltransferase, EC 2.3.1.51
   1-isohexadecanoyl-sn-glycerol 3-phosphate (14-methyl-pentadecanoyl, iso-C16) + fa6coa,Iso-C16:0 CoA Isohexadecanoyl-CoA => CoA + H+ + 1,2-diisohexadecanoyl-sn-glycerol 3-phosphate (14-methyl-pentadecanoyl, iso-C16)  (cytoplasm)
   Genes: Pseudomonas_aeruginosa_F22031__.RAST.CDS.1072 or Pseudomonas_aeruginosa_F22031__.RAST.CDS.2386 or Pseudomonas_aeruginosa_F22031__.RAST.CDS.2763 or Pseudomonas_aeruginosa_F22031__.RAST.CDS.5065
   MetaNetX MNXR28676

110. isohexadecanoyl-phosphatidate cytidylyltransferase, EC 2.7.7.41
   CTP + H+ + 1,2-diisohexadecanoyl-sn-glycerol 3-phosphate (14-methyl-pentadecanoyl, iso-C16) => CDP-1,2-diisohexadecanoylglycerol (14-methyl-pentadecanoyl, iso-C16) + Diphosphate  (cytoplasm)
   Genes: Pseudomonas_aeruginosa_F22031__.RAST.CDS.3807 or Pseudomonas_aeruginosa_F22031__.RAST.CDS.5066
   MetaNetX MNXR80506

111. isohexadecanoyl-CDPdiacylglycerolsn-glycerol-3-phosphate 3-phosphatidyltransferase, EC 2.7.8.5
   CDP-1,2-diisohexadecanoylglycerol (14-methyl-pentadecanoyl, iso-C16) + Glycerol 3-phosphate => CMP + H+ + Phosphatidylglycerophosphate (14-methylpentadecanoyl, iso-C16)  (cytoplasm)
   Genes: Pseudomonas_aeruginosa_F22031__.RAST.CDS.5061 or Pseudomonas_aeruginosa_F22031__.RAST.CDS.5015
   MetaNetX MNXR28721

112. isohexadecanoyl-Phosphatidylglycerophosphate phosphohydrolase, EC 3.1.3.27
   H2O + Phosphatidylglycerophosphate (14-methylpentadecanoyl, iso-C16) => Phosphatidylglycerol (14-methylpentadecanoyl, iso-C16) + phosphate  (cytoplasm)
   Genes: Pseudomonas_aeruginosa_F22031__.RAST.CDS.3306
   MetaNetX MNXR28727

113. isohexadecanoyl-CDPdiacylglycerol-serine O-phosphatidyltransferase, EC 2.7.8.8
   CDP-1,2-diisohexadecanoylglycerol (14-methyl-pentadecanoyl, iso-C16) + L-serine => CMP + H+ + Phosphatidylserine (14-methyl-pentadecanoyl, iso-C16)  (cytoplasm)
   Genes: Pseudomonas_aeruginosa_F22031__.RAST.CDS.1448
   MetaNetX MNXR28688

114. isohexadecanoyl-phosphatidylserine decarboxylase, EC 4.1.1.65
   H+ + Phosphatidylserine (14-methyl-pentadecanoyl, iso-C16) => CO2 + Phosphatidylethanolamine (14-methyl-pentadecanoyl, iso-C16)  (cytoplasm)
   Genes: Pseudomonas_aeruginosa_F22031__.RAST.CDS.1726
   MetaNetX MNXR28694

115. isoheptadecanoyl-glycerol-3-phosphate O-acyltransferase, EC 2.3.1.15
   Glycerol 3-phosphate + fa11coa, Iso-C17:0 CoA Isoheptadecanoyl-CoA => 1-isoheptadecanoyl-sn-glycerol 3-phosphate (15-methyl-hexadecanoyl, iso-C17) + CoA  (cytoplasm)
   Genes: Pseudomonas_aeruginosa_F22031__.RAST.CDS.3718 or (Pseudomonas_aeruginosa_F22031__.RAST.CDS.3000 and Pseudomonas_aeruginosa_F22031__.RAST.CDS.4514)
   MetaNetX MNXR28662

116. isoheptadecanoyl-1-acylglycerol-3-phosphate O-acyltransferase, EC 2.3.1.51
   1-isoheptadecanoyl-sn-glycerol 3-phosphate (15-methyl-hexadecanoyl, iso-C17) + fa11coa, Iso-C17:0 CoA Isoheptadecanoyl-CoA => CoA + 1,2-diisoheptadecanoyl-sn-glycerol 3-phosphate (15-methyl-hexadecanoyl, iso-C17)  (cytoplasm)
   Genes: Pseudomonas_aeruginosa_F22031__.RAST.CDS.5065 or Pseudomonas_aeruginosa_F22031__.RAST.CDS.2763 or Pseudomonas_aeruginosa_F22031__.RAST.CDS.2386 or Pseudomonas_aeruginosa_F22031__.RAST.CDS.1072
   MetaNetX MNXR28672

117. isoheptadecanoyl-phosphatidate cytidylyltransferase, EC 2.7.7.41
   CTP + H+ + 1,2-diisoheptadecanoyl-sn-glycerol 3-phosphate (15-methyl-hexadecanoyl, iso-C17) => CDP-1,2-diisoheptadecanoylglycerol (15-methyl-hexadecanoyl, iso-C17) + Diphosphate  (cytoplasm)
   Genes: Pseudomonas_aeruginosa_F22031__.RAST.CDS.3807 or Pseudomonas_aeruginosa_F22031__.RAST.CDS.5066
   MetaNetX MNXR80501

118. isoheptadecanoyl-CDPdiacylglycerolsn-glycerol-3-phosphate 3-phosphatidyltransferase, EC 2.7.8.5
   CDP-1,2-diisoheptadecanoylglycerol (15-methyl-hexadecanoyl, iso-C17) + Glycerol 3-phosphate => CMP + H+ + Phosphatidylglycerophosphate (15-methyl-hexadecanoyl, iso-C17)  (cytoplasm)
   Genes: Pseudomonas_aeruginosa_F22031__.RAST.CDS.5061 or Pseudomonas_aeruginosa_F22031__.RAST.CDS.5015
   MetaNetX MNXR28716

119. isoheptadecanoyl-Phosphatidylglycerophosphate phosphohydrolase, EC 3.1.3.27
   H2O + Phosphatidylglycerophosphate (15-methyl-hexadecanoyl, iso-C17) => Phosphatidylglycerol (15-methyl-hexadecanoyl, iso-C17) + phosphate  (cytoplasm)
   Genes: Pseudomonas_aeruginosa_F22031__.RAST.CDS.3306
   MetaNetX MNXR28722

120. isoheptadecanoyl-CDPdiacylglycerol-serine O-phosphatidyltransferase, EC 2.7.8.8
   CDP-1,2-diisoheptadecanoylglycerol (15-methyl-hexadecanoyl, iso-C17) + L-serine => CMP + H+ + Phosphatidylserine (15-methyl-hexadecanoyl, iso-C17)  (cytoplasm)
   Genes: Pseudomonas_aeruginosa_F22031__.RAST.CDS.1448
   MetaNetX MNXR28683

121. isoheptadecanoyl-phosphatidylserine decarboxylase, EC 4.1.1.65
   H+ + Phosphatidylserine (15-methyl-hexadecanoyl, iso-C17) => CO2 + Phosphatidylethanolamine (15-methyl-hexadecanoyl, iso-C17)  (cytoplasm)
   Genes: Pseudomonas_aeruginosa_F22031__.RAST.CDS.1726
   MetaNetX MNXR28689

122. Glycerol-3-Phosphate Dehydrogenase (NAD), EC 1.1.1.94
   Glycerol 3-phosphate + NAD+ <=> Dihydroxyacetone phosphate + H+ + NADH  (cytoplasm)
   Genes: Pseudomonas_aeruginosa_F22031__.RAST.CDS.6056
   MetaNetX MNXR2438

123. Alkaline Phosphatase, EC 3.1.3.1
   Dihydroxyacetone phosphate + H2O => glycerone + phosphate  (cytoplasm)
   Genes: Pseudomonas_aeruginosa_F22031__.RAST.CDS.4180
   MetaNetX MNXR662

124. glycerol-3-phosphate dehydrogenase (NADP), EC 1.1.1.94
   Glycerol 3-phosphate + NADP+ => Dihydroxyacetone phosphate + H+ + NADPH  (cytoplasm)
   Genes: Pseudomonas_aeruginosa_F22031__.RAST.CDS.6056
   Rhea 11099; KEGG R00844; MetaNetX MNXR99877

125. glycerol-3-phosphate dehydrogenase (ubiquinone-8), EC 1.1.99.5
   Glycerol 3-phosphate + Ubiquinone-8 => Dihydroxyacetone phosphate + Ubiquinol-8  (cytoplasm)
   Genes: Pseudomonas_aeruginosa_F22031__.RAST.CDS.4456 or Pseudomonas_aeruginosa_F22031__.RAST.CDS.3875
   MetaNetX MNXR69074

126. glycerol-3-phosphate dehydrogenase (menaquinone-8), EC 1.1.99.5
   Glycerol 3-phosphate + Menaquinone 8 => Dihydroxyacetone phosphate + Menaquinol 8  (cytoplasm)
   Genes: Pseudomonas_aeruginosa_F22031__.RAST.CDS.3875 or Pseudomonas_aeruginosa_F22031__.RAST.CDS.4456
   MetaNetX MNXR26706

127. glycerol-3-phosphate dehydrogenase (demethylmenaquinone-8), EC 1.1.99.5
   2-Demethylmenaquinone 8 + Glycerol 3-phosphate => 2-Demethylmenaquinol 8 + Dihydroxyacetone phosphate  (cytoplasm)
   Genes: Pseudomonas_aeruginosa_F22031__.RAST.CDS.3875 or Pseudomonas_aeruginosa_F22031__.RAST.CDS.4456
   MetaNetX MNXR69075

128. glycerol 3 phosphate dehydrogenase FAD irreversible
   FAD + Glycerol 3-phosphate => Dihydroxyacetone phosphate + FADH2  (cytoplasm)
   Genes: Pseudomonas_aeruginosa_F22031__.RAST.CDS.3875 or Pseudomonas_aeruginosa_F22031__.RAST.CDS.4456

129. Phosphatidylserine syntase (n-C14:0), EC 2.7.8.8
   CDP-1,2-ditetradecanoylglycerol + L-serine => CMP + H+ + phosphatidylserine (ditetradecanoyl, n-C14:0)  (cytoplasm)
   Genes: Pseudomonas_aeruginosa_F22031__.RAST.CDS.1448
   MetaNetX MNXR69813

130. Phosphatidylserine decarboxylase (n-C14:0), EC 4.1.1.65
   H+ + phosphatidylserine (ditetradecanoyl, n-C14:0) => CO2 + phosphatidylethanolamine (ditetradecanoyl, n-C14:0)  (cytoplasm)
   Genes: Pseudomonas_aeruginosa_F22031__.RAST.CDS.1726
   MetaNetX MNXR69802

131. diacylglycerol kinase (n-C12:0), EC 2.7.1.107
   1,2-Diacyl-sn-glycerol (didodecanoyl, n-C12:0) + ATP => ADP + H+ + 1,2-didodecanoyl-sn-glycerol 3-phosphate  (cytoplasm)
   Genes: Pseudomonas_aeruginosa_F22031__.RAST.CDS.3855
   MetaNetX MNXR94179

132. diacylglycerol kinase (n-C14:0), EC 2.7.1.107
   1,2-Diacyl-sn-glycerol (ditetradecanoyl, n-C14:0) + ATP => ADP + H+ + 1,2-ditetradecanoyl-sn-glycerol 3-phosphate  (cytoplasm)
   Genes: Pseudomonas_aeruginosa_F22031__.RAST.CDS.3855
   MetaNetX MNXR94180

133. diacylglycerol kinase (n-C14:1), EC 2.7.1.107
   1,2-Diacyl-sn-glycerol (ditetradec-7-enoyl, n-C14:1) + ATP => ADP + H+ + 1,2-ditetradec-7-enoyl-sn-glycerol 3-phosphate  (cytoplasm)
   Genes: Pseudomonas_aeruginosa_F22031__.RAST.CDS.3855
   MetaNetX MNXR94181

134. diacylglycerol kinase (n-C16:0), EC 2.7.1.107
   1,2-Diacyl-sn-glycerol (dihexadecanoyl, n-C16:0) + ATP => ADP + H+ + 1,2-dihexadecanoyl-sn-glycerol 3-phosphate  (cytoplasm)
   Genes: Pseudomonas_aeruginosa_F22031__.RAST.CDS.3855
   MetaNetX MNXR82117

135. diacylglycerol kinase (n-C16:1), EC 2.7.1.107
   1,2-Diacyl-sn-glycerol (dihexadec-9-enoyl, n-C16:1) + ATP => ADP + H+ + 1,2-dihexadec-9-enoyl-sn-glycerol 3-phosphate  (cytoplasm)
   Genes: Pseudomonas_aeruginosa_F22031__.RAST.CDS.3855
   MetaNetX MNXR94182

136. diacylglycerol kinase (n-C18:0), EC 2.7.1.107
   1,2-Diacyl-sn-glycerol (dioctadecanoyl, n-C18:0) + ATP => ADP + H+ + 1,2-dioctadecanoyl-sn-glycerol 3-phosphate  (cytoplasm)
   Genes: Pseudomonas_aeruginosa_F22031__.RAST.CDS.3855
   MetaNetX MNXR94183

137. diacylglycerol kinase (n-C18:1), EC 2.7.1.107
   1,2-Diacyl-sn-glycerol (dioctadec-11-enoyl, n-C18:1) + ATP => ADP + H+ + 1,2-dioctadec-11-enoyl-sn-glycerol 3-phosphate  (cytoplasm)
   Genes: Pseudomonas_aeruginosa_F22031__.RAST.CDS.3855
   MetaNetX MNXR94184

138. Glycerophosphodiester Phosphodiesterase (Glycerophosphocholine), EC 3.1.4.2, 3.1.4.46
   sn-Glycero-3-phosphocholine + H2O => Choline + Glycerol 3-phosphate + H+  (cytoplasm)
   Genes: Pseudomonas_aeruginosa_F22031__.RAST.CDS.5260 or Pseudomonas_aeruginosa_F22031__.RAST.CDS.1553 or Pseudomonas_aeruginosa_F22031__.RAST.CDS.4492 or Pseudomonas_aeruginosa_F22031__.RAST.CDS.2752
   Rhea 16064; KEGG R01030; MetaNetX MNXR100410

139. anteisoheptadecanoyl-Diacylglycerol kinase, EC 2.7.1.107
   1,2-Dianteisoheptadecanoyl-sn-glycerol + ATP => ADP + H+ + 1,2-dianteisoheptadecanoyl-sn-glycerol 3-phosphate (14-methyl-hexadecanoyl, anteiso-C17)  (cytoplasm)
   Genes: Pseudomonas_aeruginosa_F22031__.RAST.CDS.3855
   MetaNetX MNXR28711

140. anteisopentadecanoyl-Diacylglycerol kinase, EC 2.7.1.107
   1,2-Dianteisopentadecanoyl-sn-glycerol + ATP => ADP + H+ + 1,2-dianteisopentadecanoyl-sn-glycerol 3-phosphate (12-methyl-tetradecanoyl, anteiso-C15)  (cytoplasm)
   Genes: Pseudomonas_aeruginosa_F22031__.RAST.CDS.3855
   MetaNetX MNXR28714

141. isoheptadecanoyl-Diacylglycerol kinase, EC 2.7.1.107
   1,2-Diisoheptadecanoyl-sn-glycerol + ATP => ADP + H+ + 1,2-diisoheptadecanoyl-sn-glycerol 3-phosphate (15-methyl-hexadecanoyl, iso-C17)  (cytoplasm)
   Genes: Pseudomonas_aeruginosa_F22031__.RAST.CDS.3855
   MetaNetX MNXR28710

142. isohexadecanoyl-Diacylglycerol kinase, EC 2.7.1.107
   1,2-Diisohexadecanoyl-sn-glycerol + ATP => ADP + H+ + 1,2-diisohexadecanoyl-sn-glycerol 3-phosphate (14-methyl-pentadecanoyl, iso-C16)  (cytoplasm)
   Genes: Pseudomonas_aeruginosa_F22031__.RAST.CDS.3855
   MetaNetX MNXR28715

143. isopentadecanoyl-Diacylglycerol kinase, EC 2.7.1.107
   1,2-Diisopentadecanoyl-sn-glycerol + ATP => ADP + H+ + 1,2-diisopentadecanoyl-sn-glycerol 3-phosphate (13-methyl-tetradecanoyl, iso-C15)  (cytoplasm)
   Genes: Pseudomonas_aeruginosa_F22031__.RAST.CDS.3855
   MetaNetX MNXR28713

144. isotetradecanoyl-Diacylglycerol kinase, EC 2.7.1.107
   1,2-Diisotetradecanoyl-sn-glycerol + ATP => ADP + H+ + 1,2-diisotetradecanoyl-sn-glycerol 3-phosphate (12-methyl-tridecanoyl, iso-C14)  (cytoplasm)
   Genes: Pseudomonas_aeruginosa_F22031__.RAST.CDS.3855
   MetaNetX MNXR28712

145. Lysophospholipase L1 (2-acylglycerophosphoethanolamine, n-C12:0), EC 3.1.1.5
   1-Acyl-sn-glycero-3-phosphoethanolamine (n-C12:0) + H2O => laurate + sn-Glycero-3-phosphoethanolamine + H+  (cytoplasm)
   Genes: Pseudomonas_aeruginosa_F22031__.RAST.CDS.2710 or Pseudomonas_aeruginosa_F22031__.RAST.CDS.4174
   MetaNetX MNXR94194

146. Glycerophosphodiester phosphodiesterase (Glycerophosphoethanolamine), EC 3.1.4.46
   sn-Glycero-3-phosphoethanolamine + H2O => Ethanolamine + Glycerol 3-phosphate + H+  (cytoplasm)
   Genes: Pseudomonas_aeruginosa_F22031__.RAST.CDS.4492 or Pseudomonas_aeruginosa_F22031__.RAST.CDS.2752 or Pseudomonas_aeruginosa_F22031__.RAST.CDS.1553 or Pseudomonas_aeruginosa_F22031__.RAST.CDS.5260
   MetaNetX MNXR2803

147. Lysophospholipase L1 (2-acylglycerophosphoethanolamine, n-C14:0), EC 3.1.1.5
   1-Acyl-sn-glycero-3-phosphoethanolamine (n-C14:0) + H2O => sn-Glycero-3-phosphoethanolamine + H+ + tetradecanoate (n-C14:0)  (cytoplasm)
   Genes: Pseudomonas_aeruginosa_F22031__.RAST.CDS.2710 or Pseudomonas_aeruginosa_F22031__.RAST.CDS.4174
   MetaNetX MNXR3277

148. Lysophospholipase L1 (2-acylglycerophosphoethanolamine, n-C14:1), EC 3.1.1.5
   1-Acyl-sn-glycero-3-phosphoethanolamine (n-C14:1) + H2O => sn-Glycero-3-phosphoethanolamine + H+ + tetradecenoate (n-C14:1)  (cytoplasm)
   Genes: Pseudomonas_aeruginosa_F22031__.RAST.CDS.2710 or Pseudomonas_aeruginosa_F22031__.RAST.CDS.4174
   MetaNetX MNXR94195

149. Lysophospholipase L1 (2-acylglycerophosphoethanolamine, n-C16:0), EC 3.1.1.5
   1-Acyl-sn-glycero-3-phosphoethanolamine (n-C16:0) + H2O => sn-Glycero-3-phosphoethanolamine + H+ + Hexadecanoate (n-C16:0)  (cytoplasm)
   Genes: Pseudomonas_aeruginosa_F22031__.RAST.CDS.4174 or Pseudomonas_aeruginosa_F22031__.RAST.CDS.2710
   MetaNetX MNXR3279

150. Lysophospholipase L1 (2-acylglycerophosphoethanolamine, n-C16:1), EC 3.1.1.5
   1-Acyl-sn-glycero-3-phosphoethanolamine (n-C16:1) + H2O => sn-Glycero-3-phosphoethanolamine + H+ + Hexadecenoate (n-C16:1)  (cytoplasm)
   Genes: Pseudomonas_aeruginosa_F22031__.RAST.CDS.4174 or Pseudomonas_aeruginosa_F22031__.RAST.CDS.2710
   MetaNetX MNXR94196

151. Lysophospholipase L1 (2-acylglycerophosphoethanolamine, n-C18:0), EC 3.1.1.5
   1-Acyl-sn-glycero-3-phosphoethanolamine (n-C18:0) + H2O => sn-Glycero-3-phosphoethanolamine + H+ + octadecanoate (n-C18:0)  (cytoplasm)
   Genes: Pseudomonas_aeruginosa_F22031__.RAST.CDS.2710 or Pseudomonas_aeruginosa_F22031__.RAST.CDS.4174
   MetaNetX MNXR80382

152. Lysophospholipase L1 (2-acylglycerophosphoethanolamine, n-C18:1), EC 3.1.1.5
   1-Acyl-sn-glycero-3-phosphoethanolamine (n-C18:1) + H2O => sn-Glycero-3-phosphoethanolamine + H+ + octadecenoate (n-C18:1)  (cytoplasm)
   Genes: Pseudomonas_aeruginosa_F22031__.RAST.CDS.4174 or Pseudomonas_aeruginosa_F22031__.RAST.CDS.2710
   MetaNetX MNXR80383

153. Lysophospholipase L1 (2-acylglycerophosphoglycerol, n-C12:0), EC 3.1.1.5
   1-Acyl-sn-glycero-3-phosphoglycerol (n-C12:0) + H2O => laurate + Glycerophosphoglycerol + H+  (cytoplasm)
   Genes: Pseudomonas_aeruginosa_F22031__.RAST.CDS.4174 or Pseudomonas_aeruginosa_F22031__.RAST.CDS.2710
   MetaNetX MNXR94197

154. Glycerophosphodiester phosphodiesterase (Glycerophosphoglycerol), EC 3.1.4.46
   Glycerophosphoglycerol + H2O => Glycerol 3-phosphate + Glycerol + H+  (cytoplasm)
   Genes: Pseudomonas_aeruginosa_F22031__.RAST.CDS.5260 or Pseudomonas_aeruginosa_F22031__.RAST.CDS.4492 or Pseudomonas_aeruginosa_F22031__.RAST.CDS.1553 or Pseudomonas_aeruginosa_F22031__.RAST.CDS.2752
   MetaNetX MNXR69183

155. Lysophospholipase L1 (2-acylglycerophosphoglycerol, n-C14:0), EC 3.1.1.5
   1-Acyl-sn-glycero-3-phosphoglycerol (n-C14:0) + H2O => Glycerophosphoglycerol + H+ + tetradecanoate (n-C14:0)  (cytoplasm)
   Genes: Pseudomonas_aeruginosa_F22031__.RAST.CDS.2710 or Pseudomonas_aeruginosa_F22031__.RAST.CDS.4174
   MetaNetX MNXR94198

156. Lysophospholipase L1 (2-acylglycerophosphoglycerol, n-C14:1), EC 3.1.1.5
   1-Acyl-sn-glycero-3-phosphoglycerol (n-C14:1) + H2O => Glycerophosphoglycerol + H+ + tetradecenoate (n-C14:1)  (cytoplasm)
   Genes: Pseudomonas_aeruginosa_F22031__.RAST.CDS.2710 or Pseudomonas_aeruginosa_F22031__.RAST.CDS.4174
   MetaNetX MNXR94199

157. Lysophospholipase L1 (2-acylglycerophosphoglycerol, n-C16:0), EC 3.1.1.5
   1-Acyl-sn-glycero-3-phosphoglycerol (n-C16:0) + H2O => Glycerophosphoglycerol + H+ + Hexadecanoate (n-C16:0)  (cytoplasm)
   Genes: Pseudomonas_aeruginosa_F22031__.RAST.CDS.4174 or Pseudomonas_aeruginosa_F22031__.RAST.CDS.2710
   MetaNetX MNXR94200

158. Lysophospholipase L1 (2-acylglycerophosphoglycerol, n-C16:1), EC 3.1.1.5
   1-Acyl-sn-glycero-3-phosphoglycerol (n-C16:1) + H2O => Glycerophosphoglycerol + H+ + Hexadecenoate (n-C16:1)  (cytoplasm)
   Genes: Pseudomonas_aeruginosa_F22031__.RAST.CDS.2710 or Pseudomonas_aeruginosa_F22031__.RAST.CDS.4174
   MetaNetX MNXR94201

159. Lysophospholipase L1 (2-acylglycerophosphoglycerol, n-C18:0), EC 3.1.1.5
   1-Acyl-sn-glycero-3-phosphoglycerol (n-C18:0) + H2O => Glycerophosphoglycerol + H+ + octadecanoate (n-C18:0)  (cytoplasm)
   Genes: Pseudomonas_aeruginosa_F22031__.RAST.CDS.2710 or Pseudomonas_aeruginosa_F22031__.RAST.CDS.4174
   MetaNetX MNXR94202

160. Lysophospholipase L1 (2-acylglycerophosphoglycerol, n-C18:1), EC 3.1.1.5
   1-Acyl-sn-glycero-3-phosphoglycerol (n-C18:1) + H2O => Glycerophosphoglycerol + H+ + octadecenoate (n-C18:1)  (cytoplasm)
   Genes: Pseudomonas_aeruginosa_F22031__.RAST.CDS.4174 or Pseudomonas_aeruginosa_F22031__.RAST.CDS.2710
   MetaNetX MNXR69346

161. Lysophospholipase L2 (2-acylglycerophosphotidate, n-C12:0), EC 3.1.1.5
   2-dodecanoyl-sn-glycerol 3-phosphate + H2O => laurate + Glycerol 3-phosphate + 2 H+  (cytoplasm)
   Genes: Pseudomonas_aeruginosa_F22031__.RAST.CDS.4174 or Pseudomonas_aeruginosa_F22031__.RAST.CDS.2710
   MetaNetX MNXR69347

162. Lysophospholipase L2 (2-acylglycerophosphotidate, n-C14:0), EC 3.1.1.5
   2-tetradecanoyl-sn-glycerol 3-phosphate + H2O => Glycerol 3-phosphate + 2 H+ + tetradecanoate (n-C14:0)  (cytoplasm)
   Genes: Pseudomonas_aeruginosa_F22031__.RAST.CDS.2710 or Pseudomonas_aeruginosa_F22031__.RAST.CDS.4174
   MetaNetX MNXR69348

163. Lysophospholipase L2 (2-acylglycerophosphotidate, n-C14:1), EC 3.1.1.5
   2-tetradec-7-enoyl-sn-glycerol 3-phosphate + H2O => Glycerol 3-phosphate + 2 H+ + tetradecenoate (n-C14:1)  (cytoplasm)
   Genes: Pseudomonas_aeruginosa_F22031__.RAST.CDS.2710 or Pseudomonas_aeruginosa_F22031__.RAST.CDS.4174
   MetaNetX MNXR69349

164. Lysophospholipase L2 (2-acylglycerophosphotidate, n-C16:0), EC 3.1.1.5
   2-hexadecanoyl-sn-glycerol 3-phosphate + H2O => Glycerol 3-phosphate + 2 H+ + Hexadecanoate (n-C16:0)  (cytoplasm)
   Genes: Pseudomonas_aeruginosa_F22031__.RAST.CDS.2710 or Pseudomonas_aeruginosa_F22031__.RAST.CDS.4174
   MetaNetX MNXR83224

165. Lysophospholipase L2 (2-acylglycerophosphotidate, n-C16:1), EC 3.1.1.5
   2-hexadec-9-enoyl-sn-glycerol 3-phosphate + H2O => Glycerol 3-phosphate + 2 H+ + Hexadecenoate (n-C16:1)  (cytoplasm)
   Genes: Pseudomonas_aeruginosa_F22031__.RAST.CDS.2710 or Pseudomonas_aeruginosa_F22031__.RAST.CDS.4174
   MetaNetX MNXR80385

166. Lysophospholipase L2 (2-acylglycerophosphotidate, n-C18:0), EC 3.1.1.5
   2-octadecanoyl-sn-glycerol 3-phosphate + H2O => Glycerol 3-phosphate + 2 H+ + octadecanoate (n-C18:0)  (cytoplasm)
   Genes: Pseudomonas_aeruginosa_F22031__.RAST.CDS.4174 or Pseudomonas_aeruginosa_F22031__.RAST.CDS.2710
   MetaNetX MNXR83225

167. Lysophospholipase L2 (2-acylglycerophosphotidate, n-C18:1), EC 3.1.1.5
   2-octadec-11-enoyl-sn-glycerol 3-phosphate + H2O => Glycerol 3-phosphate + 2 H+ + octadecenoate (n-C18:1)  (cytoplasm)
   Genes: Pseudomonas_aeruginosa_F22031__.RAST.CDS.2710 or Pseudomonas_aeruginosa_F22031__.RAST.CDS.4174
   MetaNetX MNXR69352

168. Lysophospholipase L2 (2-acylglycerophosphoethanolamine, n-C12:0), EC 3.1.1.5
   2-Acyl-sn-glycero-3-phosphoethanolamine (n-C12:0) + H2O => laurate + sn-Glycero-3-phosphoethanolamine + H+  (cytoplasm)
   Genes: Pseudomonas_aeruginosa_F22031__.RAST.CDS.2710 or Pseudomonas_aeruginosa_F22031__.RAST.CDS.4174
   MetaNetX MNXR94217

169. Lysophospholipase L2 (2-acylglycerophosphoethanolamine, n-C14:0), EC 3.1.1.5
   2-Acyl-sn-glycero-3-phosphoethanolamine (n-C14:0) + H2O => sn-Glycero-3-phosphoethanolamine + H+ + tetradecanoate (n-C14:0)  (cytoplasm)
   Genes: Pseudomonas_aeruginosa_F22031__.RAST.CDS.2710 or Pseudomonas_aeruginosa_F22031__.RAST.CDS.4174
   MetaNetX MNXR3312

170. Lysophospholipase L2 (2-acylglycerophosphoethanolamine, n-C14:1), EC 3.1.1.5
   2-Acyl-sn-glycero-3-phosphoethanolamine (n-C14:1) + H2O => sn-Glycero-3-phosphoethanolamine + H+ + tetradecenoate (n-C14:1)  (cytoplasm)
   Genes: Pseudomonas_aeruginosa_F22031__.RAST.CDS.2710 or Pseudomonas_aeruginosa_F22031__.RAST.CDS.4174
   MetaNetX MNXR94218

171. Lysophospholipase L2 (2-acylglycerophosphoethanolamine, n-C16:0), EC 3.1.1.5
   2-Acyl-sn-glycero-3-phosphoethanolamine (n-C16:0) + H2O => sn-Glycero-3-phosphoethanolamine + H+ + Hexadecanoate (n-C16:0)  (cytoplasm)
   Genes: Pseudomonas_aeruginosa_F22031__.RAST.CDS.2710 or Pseudomonas_aeruginosa_F22031__.RAST.CDS.4174
   MetaNetX MNXR69370

172. Lysophospholipase L2 (2-acylglycerophosphoethanolamine, n-C16:1), EC 3.1.1.5
   2-Acyl-sn-glycero-3-phosphoethanolamine (n-C16:1) + H2O => sn-Glycero-3-phosphoethanolamine + H+ + Hexadecenoate (n-C16:1)  (cytoplasm)
   Genes: Pseudomonas_aeruginosa_F22031__.RAST.CDS.2710 or Pseudomonas_aeruginosa_F22031__.RAST.CDS.4174
   MetaNetX MNXR94219

173. Lysophospholipase L2 (2-acylglycerophosphoethanolamine, n-C18:0), EC 3.1.1.5
   2-Acyl-sn-glycero-3-phosphoethanolamine (n-C18:0) + H2O => sn-Glycero-3-phosphoethanolamine + H+ + octadecanoate (n-C18:0)  (cytoplasm)
   Genes: Pseudomonas_aeruginosa_F22031__.RAST.CDS.2710 or Pseudomonas_aeruginosa_F22031__.RAST.CDS.4174
   MetaNetX MNXR69371

174. Lysophospholipase L2 (2-acylglycerophosphoethanolamine, n-C18:1), EC 3.1.1.5
   2-Acyl-sn-glycero-3-phosphoethanolamine (n-C18:1) + H2O => sn-Glycero-3-phosphoethanolamine + H+ + octadecenoate (n-C18:1)  (cytoplasm)
   Genes: Pseudomonas_aeruginosa_F22031__.RAST.CDS.4174 or Pseudomonas_aeruginosa_F22031__.RAST.CDS.2710
   MetaNetX MNXR94220

175. Lysophospholipase L2 (2-acylglycerophosphoglycerol, n-C12:0), EC 3.1.1.5
   2-Acyl-sn-glycero-3-phosphoglycerol (n-C12:0) + H2O => laurate + Glycerophosphoglycerol + H+  (cytoplasm)
   Genes: Pseudomonas_aeruginosa_F22031__.RAST.CDS.2710 or Pseudomonas_aeruginosa_F22031__.RAST.CDS.4174
   MetaNetX MNXR94221

176. Lysophospholipase L2 (2-acylglycerophosphoglycerol, n-C14:0), EC 3.1.1.5
   2-Acyl-sn-glycero-3-phosphoglycerol (n-C14:0) + H2O => Glycerophosphoglycerol + H+ + tetradecanoate (n-C14:0)  (cytoplasm)
   Genes: Pseudomonas_aeruginosa_F22031__.RAST.CDS.4174 or Pseudomonas_aeruginosa_F22031__.RAST.CDS.2710
   MetaNetX MNXR94222

177. Lysophospholipase L2 (2-acylglycerophosphoglycerol, n-C14:1), EC 3.1.1.5
   2-Acyl-sn-glycero-3-phosphoglycerol (n-C14:1) + H2O => Glycerophosphoglycerol + H+ + tetradecenoate (n-C14:1)  (cytoplasm)
   Genes: Pseudomonas_aeruginosa_F22031__.RAST.CDS.4174 or Pseudomonas_aeruginosa_F22031__.RAST.CDS.2710
   MetaNetX MNXR94223

178. Lysophospholipase L2 (2-acylglycerophosphoglycerol, n-C16:0), EC 3.1.1.5
   2-Acyl-sn-glycero-3-phosphoglycerol (n-C16:0) + H2O => Glycerophosphoglycerol + H+ + Hexadecanoate (n-C16:0)  (cytoplasm)
   Genes: Pseudomonas_aeruginosa_F22031__.RAST.CDS.4174 or Pseudomonas_aeruginosa_F22031__.RAST.CDS.2710
   MetaNetX MNXR94224

179. Lysophospholipase L2 (2-acylglycerophosphoglycerol, n-C16:1), EC 3.1.1.5
   2-Acyl-sn-glycero-3-phosphoglycerol (n-C16:1) + H2O => Glycerophosphoglycerol + H+ + Hexadecenoate (n-C16:1)  (cytoplasm)
   Genes: Pseudomonas_aeruginosa_F22031__.RAST.CDS.2710 or Pseudomonas_aeruginosa_F22031__.RAST.CDS.4174
   MetaNetX MNXR94225

180. Lysophospholipase L2 (2-acylglycerophosphoglycerol, n-C18:0), EC 3.1.1.5
   2-Acyl-sn-glycero-3-phosphoglycerol (n-C18:0) + H2O => Glycerophosphoglycerol + H+ + octadecanoate (n-C18:0)  (cytoplasm)
   Genes: Pseudomonas_aeruginosa_F22031__.RAST.CDS.2710 or Pseudomonas_aeruginosa_F22031__.RAST.CDS.4174
   MetaNetX MNXR94226

181. Lysophospholipase L2 (2-acylglycerophosphoglycerol, n-C18:1), EC 3.1.1.5
   2-Acyl-sn-glycero-3-phosphoglycerol (n-C18:1) + H2O => Glycerophosphoglycerol + H+ + octadecenoate (n-C18:1)  (cytoplasm)
   Genes: Pseudomonas_aeruginosa_F22031__.RAST.CDS.2710 or Pseudomonas_aeruginosa_F22031__.RAST.CDS.4174
   MetaNetX MNXR94227